Butanoate metabolism in Acidobacterium capsulatum ATCC 51196
Subsystem of AGORA2 Acidobacterium capsulatum ATCC 51196, a genome-scale metabolic model of Acidobacterium capsulatum ATCC 51196, version 2.01. It holds 5 reactions and 7 genes.

- crotonoyl-CoA(4-) + H+ + NADH <=> Butanoyl-CoA + NAD+ in the cytosol. acyl-CoA dehydrogenase (butanoyl-CoA) (EC 1.3.8.1), encoded by ACP_RS04890 or ACP_RS11400 or ACP_RS13435.
- (R)-3-hydroxybutyrate + NAD+ <=> Acetoacetate + H+ + NADH in the cytosol. (R)-3-Hydroxybutanoate:NAD+ oxidoreductase (EC 1.1.1.30), encoded by ACP_RS15705.
- Hydroxymethylglutaryl-CoA => Acetoacetate + Acetyl-CoA in the cytosol. Hydroxymethylglutaryl-CoA lyase (EC 4.1.3.4), encoded by ACP_RS07980.
- Acetoacetyl-CoA + H+ + NADPH => (S)-3-hydroxybutanoyl-CoA(4-) + NADP+ in the cytosol. acetoacetyl-CoA reductase reversible, encoded by ACP_RS14115.
- H2O + NAD+ + Succinic semialdehyde <=> 2 H+ + NADH + Succinate in the cytosol. succinate-semialdehyde dehydrogenase (NAD), reversible (EC 1.2.1.16, 1.2.1.24), encoded by ACP_RS06345.